AGORA2 Paenibacillus tuaregi DSM 102801: Glycerophospholipid metabolism
Organism: Paenibacillus tuaregi DSM 102801
133 reactions and 22 genes.
Reactions are grouped by the subsystem they have in other AGORA2 strains.

1. 1-tetradecanoyl-sn-glycerol 3-phosphate O-acyltransferase (n-C14:0), EC 2.3.1.51
   1-tetradecanoyl-sn-glycerol 3-phosphate + Myristoyl-ACP (n-C14:0ACP) → acyl carrier protein + 1,2-ditetradecanoyl-sn-glycerol 3-phosphate  (cytoplasm)
   Genes: BN6628_RS10295

2. CDP-diacylglycerol synthetase (n-C14:0), EC 2.7.7.41
   CTP + H+ + 1,2-ditetradecanoyl-sn-glycerol 3-phosphate → CDP-1,2-ditetradecanoylglycerol + Diphosphate  (cytoplasm)
   Genes: BN6628_RS16410

3. Phosphatidylglycerol synthase (n-C14:0), EC 2.7.8.5
   CDP-1,2-ditetradecanoylglycerol + Glycerol 3-phosphate → CMP + H+ + Phosphatidylglycerophosphate (ditetradecanoyl, n-C14:0)  (cytoplasm)
   Genes: BN6628_RS16230

4. Phosphatidylserine syntase (n-C14:0), EC 2.7.8.8
   CDP-1,2-ditetradecanoylglycerol + L-serine → CMP + H+ + phosphatidylserine (ditetradecanoyl, n-C14:0)  (cytoplasm)
   Genes: BN6628_RS21695

5. Phosphatidylserine decarboxylase (n-C14:0), EC 4.1.1.65
   H+ + phosphatidylserine (ditetradecanoyl, n-C14:0) → CO2 + phosphatidylethanolamine (ditetradecanoyl, n-C14:0)  (cytoplasm)
   Genes: BN6628_RS19850

6. 1-octadec-7-enoyl-sn-glycerol 3-phosphate O-acyltransferase (n-C18:1), EC 2.3.1.51
   1-octadec-11-enoyl-sn-glycerol 3-phosphate + cis-octadec-11-enoyl-[acyl-carrier protein] (n-C18:1) → acyl carrier protein + 1,2-dioctadec-11-enoyl-sn-glycerol 3-phosphate  (cytoplasm)
   Genes: BN6628_RS10295

7. CDP-diacylglycerol synthetase (n-C18:1), EC 2.7.7.41
   CTP + H+ + 1,2-dioctadec-11-enoyl-sn-glycerol 3-phosphate → CDP-1,2-dioctadec-11-enoylglycerol + Diphosphate  (cytoplasm)
   Genes: BN6628_RS16410

8. Phosphatidylglycerol synthase (n-C18:1), EC 2.7.8.5
   CDP-1,2-dioctadec-11-enoylglycerol + Glycerol 3-phosphate → CMP + H+ + Phosphatidylglycerophosphate (dioctadec-11-enoyl, n-C18:1)  (cytoplasm)
   Genes: BN6628_RS16230

9. Phosphatidylserine syntase (n-C18:1), EC 2.7.8.8
   CDP-1,2-dioctadec-11-enoylglycerol + L-serine → CMP + H+ + phosphatidylserine (dioctadec-11-enoyl, n-C18:1)  (cytoplasm)
   Genes: BN6628_RS21695

10. Phosphatidylserine decarboxylase (n-C18:1), EC 4.1.1.65
   H+ + phosphatidylserine (dioctadec-11-enoyl, n-C18:1) → CO2 + phosphatidylethanolamine (dioctadec-11-enoyl, n-C18:1)  (cytoplasm)
   Genes: BN6628_RS19850

11. anteisoheptadecanoyl-UDP-glucosyltransferase (monoglucosyl)
   1,2-Dianteisoheptadecanoyl-sn-glycerol + UDPglucose ⇌ H+ + Monoglucosyl-1,2 dianteisoheptadecanoylglycerol + UDP  (cytoplasm)
   Genes: BN6628_RS06065 or BN6628_RS04970

12. anteisoheptadecanoyl-UDP-glucosyltransferase (diglucosyl)
   Monoglucosyl-1,2 dianteisoheptadecanoylglycerol + UDPglucose ⇌ Diglucosyl-1,2 dianteisoheptadecanoylglycerol + H+ + UDP  (cytoplasm)
   Genes: BN6628_RS06065 or BN6628_RS04970

13. anteisopentadecanoyl-UDP-glucosyltransferase (monoglucosyl)
   1,2-Dianteisopentadecanoyl-sn-glycerol + UDPglucose ⇌ H+ + Monoglucosyl-1,2 dianteisopentadecanoylglycerol + UDP  (cytoplasm)
   Genes: BN6628_RS06065 or BN6628_RS04970

14. anteisopentadecanoyl-UDP-glucosyltransferase (diglucosyl)
   Monoglucosyl-1,2 dianteisopentadecanoylglycerol + UDPglucose ⇌ Diglucosyl-1,2 dianteisopentadecanoylglycerol + H+ + UDP  (cytoplasm)
   Genes: BN6628_RS06065 or BN6628_RS04970

15. diacylglycerol kinase (n-C12:0), EC 2.7.1.107
   1,2-Diacyl-sn-glycerol (didodecanoyl, n-C12:0) + ATP → ADP + H+ + 1,2-didodecanoyl-sn-glycerol 3-phosphate  (cytoplasm)
   Genes: BN6628_RS07950

16. CDP-diacylglycerol synthetase (n-C12:0), EC 2.7.7.41
   CTP + H+ + 1,2-didodecanoyl-sn-glycerol 3-phosphate → CDP-1,2-didodecanoylglycerol + Diphosphate  (cytoplasm)
   Genes: BN6628_RS16410

17. Phosphatidylglycerol synthase (n-C12:0), EC 2.7.8.5
   CDP-1,2-didodecanoylglycerol + Glycerol 3-phosphate → CMP + H+ + Phosphatidylglycerophosphate (didodecanoyl, n-C12:0)  (cytoplasm)
   Genes: BN6628_RS16230

18. Phosphatidylserine syntase (n-C12:0), EC 2.7.8.8
   CDP-1,2-didodecanoylglycerol + L-serine → CMP + H+ + phosphatidylserine (didodecanoyl, n-C12:0)  (cytoplasm)
   Genes: BN6628_RS21695

19. Phosphatidylserine decarboxylase (n-C12:0), EC 4.1.1.65
   H+ + phosphatidylserine (didodecanoyl, n-C12:0) → CO2 + phosphatidylethanolamine (didodecanoyl, n-C12:0)  (cytoplasm)
   Genes: BN6628_RS19850

20. diacylglycerol kinase (n-C14:0), EC 2.7.1.107
   1,2-Diacyl-sn-glycerol (ditetradecanoyl, n-C14:0) + ATP → ADP + H+ + 1,2-ditetradecanoyl-sn-glycerol 3-phosphate  (cytoplasm)
   Genes: BN6628_RS07950

21. diacylglycerol kinase (n-C14:1), EC 2.7.1.107
   1,2-Diacyl-sn-glycerol (ditetradec-7-enoyl, n-C14:1) + ATP → ADP + H+ + 1,2-ditetradec-7-enoyl-sn-glycerol 3-phosphate  (cytoplasm)
   Genes: BN6628_RS07950

22. CDP-diacylglycerol synthetase (n-C14:1), EC 2.7.7.41
   CTP + H+ + 1,2-ditetradec-7-enoyl-sn-glycerol 3-phosphate → CDP-1,2-ditetradec-7-enoylglycerol + Diphosphate  (cytoplasm)
   Genes: BN6628_RS16410

23. Phosphatidylglycerol synthase (n-C14:1), EC 2.7.8.5
   CDP-1,2-ditetradec-7-enoylglycerol + Glycerol 3-phosphate → CMP + H+ + Phosphatidylglycerophosphate (ditetradec-7-enoyl, n-C14:1)  (cytoplasm)
   Genes: BN6628_RS16230

24. Phosphatidylserine syntase (n-C14:1), EC 2.7.8.8
   CDP-1,2-ditetradec-7-enoylglycerol + L-serine → CMP + H+ + phosphatidylserine (ditetradec-7-enoyl, n-C14:1)  (cytoplasm)
   Genes: BN6628_RS21695

25. Phosphatidylserine decarboxylase (n-C14:1), EC 4.1.1.65
   H+ + phosphatidylserine (ditetradec-7-enoyl, n-C14:1) → CO2 + phosphatidylethanolamine (ditetradec-7-enoyl, n-C14:1)  (cytoplasm)
   Genes: BN6628_RS19850

26. diacylglycerol kinase (n-C16:0), EC 2.7.1.107
   1,2-Diacyl-sn-glycerol (dihexadecanoyl, n-C16:0) + ATP → ADP + H+ + 1,2-dihexadecanoyl-sn-glycerol 3-phosphate  (cytoplasm)
   Genes: BN6628_RS07950

27. CDP-diacylglycerol synthetase (n-C16:0), EC 2.7.7.41
   CTP + H+ + 1,2-dihexadecanoyl-sn-glycerol 3-phosphate → CDP-1,2-dihexadecanoylglycerol + Diphosphate  (cytoplasm)
   Genes: BN6628_RS16410

28. Phosphatidylglycerol synthase (n-C16:0), EC 2.7.8.5
   CDP-1,2-dihexadecanoylglycerol + Glycerol 3-phosphate → CMP + H+ + Phosphatidylglycerophosphate (dihexadecanoyl, n-C16:0)  (cytoplasm)
   Genes: BN6628_RS16230

29. Phosphatidylserine syntase (n-C16:0), EC 2.7.8.8
   CDP-1,2-dihexadecanoylglycerol + L-serine → CMP + H+ + phosphatidylserine (dihexadecanoyl, n-C16:0)  (cytoplasm)
   Genes: BN6628_RS21695

30. Phosphatidylserine decarboxylase (n-C16:0), EC 4.1.1.65
   H+ + phosphatidylserine (dihexadecanoyl, n-C16:0) → CO2 + phosphatidylethanolamine (dihexadecanoyl, n-C16:0)  (cytoplasm)
   Genes: BN6628_RS19850

31. diacylglycerol kinase (n-C16:1), EC 2.7.1.107
   1,2-Diacyl-sn-glycerol (dihexadec-9-enoyl, n-C16:1) + ATP → ADP + H+ + 1,2-dihexadec-9-enoyl-sn-glycerol 3-phosphate  (cytoplasm)
   Genes: BN6628_RS07950

32. CDP-diacylglycerol synthetase (n-C16:1), EC 2.7.7.41
   CTP + H+ + 1,2-dihexadec-9-enoyl-sn-glycerol 3-phosphate → CDP-1,2-dihexadec-9-enoylglycerol + Diphosphate  (cytoplasm)
   Genes: BN6628_RS16410

33. Phosphatidylglycerol synthase (n-C16:1), EC 2.7.8.5
   CDP-1,2-dihexadec-9-enoylglycerol + Glycerol 3-phosphate → CMP + H+ + Phosphatidylglycerophosphate (dihexadec-9-enoyl, n-C16:1)  (cytoplasm)
   Genes: BN6628_RS16230

34. Phosphatidylserine syntase (n-C16:1), EC 2.7.8.8
   CDP-1,2-dihexadec-9-enoylglycerol + L-serine → CMP + H+ + phosphatidylserine (dihexadec-9-enoyl, n-C16:1)  (cytoplasm)
   Genes: BN6628_RS21695

35. Phosphatidylserine decarboxylase (n-C16:1), EC 4.1.1.65
   H+ + phosphatidylserine (dihexadec-9-enoyl, n-C16:1) → CO2 + phosphatidylethanolamine (dihexadec-9enoyl, n-C16:1)  (cytoplasm)
   Genes: BN6628_RS19850

36. diacylglycerol kinase (n-C18:0), EC 2.7.1.107
   1,2-Diacyl-sn-glycerol (dioctadecanoyl, n-C18:0) + ATP → ADP + H+ + 1,2-dioctadecanoyl-sn-glycerol 3-phosphate  (cytoplasm)
   Genes: BN6628_RS07950

37. CDP-diacylglycerol synthetase (n-C18:0), EC 2.7.7.41
   CTP + H+ + 1,2-dioctadecanoyl-sn-glycerol 3-phosphate → CDP-1,2-dioctadecanoylglycerol + Diphosphate  (cytoplasm)
   Genes: BN6628_RS16410

38. Phosphatidylglycerol synthase (n-C18:0), EC 2.7.8.5
   CDP-1,2-dioctadecanoylglycerol + Glycerol 3-phosphate → CMP + H+ + Phosphatidylglycerophosphate (dioctadecanoyl, n-C18:0)  (cytoplasm)
   Genes: BN6628_RS16230

39. phosphatidylglycerol phosphate phosphatase (n-C18:0), EC 3.1.3.27
   H2O + Phosphatidylglycerophosphate (dioctadecanoyl, n-C18:0) → Phosphatidylglycerol (dioctadecanoyl, n-C18:0) + phosphate  (cytoplasm)

40. stearoyl-cardiolipin synthase, EC 2.7.8.-
   2 Phosphatidylglycerol (dioctadecanoyl, n-C18:0) ⇌ cardiolipin (tetraoctadecanoyl, n-C18:0) + Glycerol  (cytoplasm)

41. Glycerol Kinase, EC 2.7.1.30
   ATP + Glycerol → ADP + Glycerol 3-phosphate + H+  (cytoplasm)
   Genes: BN6628_RS24825

42. glycerol-3-phosphate acyltransferase (C12:0), EC 2.3.1.15
   Dodecanoyl-ACP (n-C12:0ACP) + Glycerol 3-phosphate → 1-acyl-sn-glycerol 3-phosphate(2-) + acyl carrier protein  (cytoplasm)
   Genes: BN6628_RS16810

43. Lysophospholipase L1 (2-acylglycerophosphotidate, n-C12:0), EC 3.1.1.5
   1-acyl-sn-glycerol 3-phosphate(2-) + H2O → laurate + Glycerol 3-phosphate + H+  (cytoplasm)
   Genes: BN6628_RS06040

44. glycerol-3-phosphate acyltransferase (C14:1), EC 2.3.1.15
   Glycerol 3-phosphate + cis-tetradec-7-enoyl-[acyl-carrier protein] (n-C14:1) → 1-tetradec-7-enoyl-sn-glycerol 3-phosphate + acyl carrier protein  (cytoplasm)
   Genes: BN6628_RS16810

45. Lysophospholipase L1 (2-acylglycerophosphotidate, n-C14:1), EC 3.1.1.5
   1-tetradec-7-enoyl-sn-glycerol 3-phosphate + H2O → Glycerol 3-phosphate + H+ + tetradecenoate (n-C14:1)  (cytoplasm)
   Genes: BN6628_RS06040

46. glycerol-3-phosphate acyltransferase (C16:0), EC 2.3.1.15
   Glycerol 3-phosphate + Palmitoyl-ACP (n-C16:0ACP) → 1-hexadecanoyl-sn-glycerol 3-phosphate + acyl carrier protein  (cytoplasm)
   Genes: BN6628_RS16810

47. Lysophospholipase L1 (2-acylglycerophosphotidate, n-C16:0), EC 3.1.1.5
   1-hexadecanoyl-sn-glycerol 3-phosphate + H2O → Glycerol 3-phosphate + H+ + Hexadecanoate (n-C16:0)  (cytoplasm)
   Genes: BN6628_RS06040

48. glycerol-3-phosphate cytidylyltransferase, EC 2.7.7.39
   CTP + Glycerol 3-phosphate + H+ → CDPglycerol + Diphosphate  (cytoplasm)

49. Glycerol-3-Phosphate Dehydrogenase (NAD), EC 1.1.1.94
   Glycerol 3-phosphate + NAD+ ⇌ Dihydroxyacetone phosphate + H+ + NADH  (cytoplasm)
   Genes: BN6628_RS10315

50. Alkaline Phosphatase, EC 3.1.3.1
   Dihydroxyacetone phosphate + H2O → glycerone + phosphate  (cytoplasm)
   Genes: BN6628_RS11120 or BN6628_RS21120 or BN6628_RS02325

51. dihydroxyacetone kinase, EC 2.7.1.29
   ATP + glycerone → ADP + Dihydroxyacetone phosphate + H+  (cytoplasm)
   Genes: BN6628_RS11035

52. glycerol-3-phosphate dehydrogenase (NADP), EC 1.1.1.94
   Glycerol 3-phosphate + NADP+ → Dihydroxyacetone phosphate + H+ + NADPH  (cytoplasm)
   Genes: BN6628_RS10315

53. glycerol-3-phosphate dehydrogenase (ubiquinone-8), EC 1.1.99.5
   Glycerol 3-phosphate + Ubiquinone-8 → Dihydroxyacetone phosphate + Ubiquinol-8  (cytoplasm)
   Genes: BN6628_RS24820

54. glycerol-3-phosphate dehydrogenase (menaquinone-8), EC 1.1.99.5
   Glycerol 3-phosphate + Menaquinone 8 → Dihydroxyacetone phosphate + Menaquinol 8  (cytoplasm)
   Genes: BN6628_RS24820

55. glycerol-3-phosphate dehydrogenase (demethylmenaquinone-8), EC 1.1.99.5
   2-Demethylmenaquinone 8 + Glycerol 3-phosphate → 2-Demethylmenaquinol 8 + Dihydroxyacetone phosphate  (cytoplasm)
   Genes: BN6628_RS24820

56. glycerol 3 phosphate dehydrogenase FAD irreversible
   FAD + Glycerol 3-phosphate → Dihydroxyacetone phosphate + FADH2  (cytoplasm)
   Genes: BN6628_RS24820

57. anteisopentadecanoyl-CDPdiacylglycerolsn-glycerol-3-phosphate 3-phosphatidyltransferase, EC 2.7.8.5
   CDP-1,2-dianteisopentadecanoylglycerol (12-methyl-tetradecanoyl, anteiso-C15) + Glycerol 3-phosphate → CMP + H+ + Phosphatidylglycerophosphate (12-methyl-tetradecanoyl, anteiso-C15)  (cytoplasm)
   Genes: BN6628_RS16230

58. anteisoheptadecanoyl-CDPdiacylglycerolsn-glycerol-3-phosphate 3-phosphatidyltransferase, EC 2.7.8.5
   CDP-1,2-dianteisoheptadecanoylglycerol (14-methyl-hexadecanoyl, anteiso-C17) + Glycerol 3-phosphate → CMP + H+ + Phosphatidylglycerophosphate (14-methyl-hexadecanoyl, anteiso-C17)  (cytoplasm)
   Genes: BN6628_RS16230

59. isotetradecanoyl-CDPdiacylglycerolsn-glycerol-3-phosphate 3-phosphatidyltransferase, EC 2.7.8.5
   CDP-1,2-diisotetradecanoylglycerol (12-methyl-tridecanoyl, iso-C14) + Glycerol 3-phosphate → CMP + H+ + Phosphatidylglycerophosphate (12-methyltridecanoyl, iso-C14)  (cytoplasm)
   Genes: BN6628_RS16230

60. isopentadecanoyl-CDPdiacylglycerolsn-glycerol-3-phosphate 3-phosphatidyltransferase, EC 2.7.8.5
   CDP-1,2-diisopentadecanoylglycerol (13-methyl-tetradecanoyl, iso-C15) + Glycerol 3-phosphate → CMP + H+ + Phosphatidylglycerophosphate (13-methyltetradecanoyl, iso-C15)  (cytoplasm)
   Genes: BN6628_RS16230

61. isohexadecanoyl-CDPdiacylglycerolsn-glycerol-3-phosphate 3-phosphatidyltransferase, EC 2.7.8.5
   CDP-1,2-diisohexadecanoylglycerol (14-methyl-pentadecanoyl, iso-C16) + Glycerol 3-phosphate → CMP + H+ + Phosphatidylglycerophosphate (14-methylpentadecanoyl, iso-C16)  (cytoplasm)
   Genes: BN6628_RS16230

62. isoheptadecanoyl-CDPdiacylglycerolsn-glycerol-3-phosphate 3-phosphatidyltransferase, EC 2.7.8.5
   CDP-1,2-diisoheptadecanoylglycerol (15-methyl-hexadecanoyl, iso-C17) + Glycerol 3-phosphate → CMP + H+ + Phosphatidylglycerophosphate (15-methyl-hexadecanoyl, iso-C17)  (cytoplasm)
   Genes: BN6628_RS16230

63. Phosphatidylserine syntase (n-C18:0), EC 2.7.8.8
   CDP-1,2-dioctadecanoylglycerol + L-serine → CMP + H+ + phosphatidylserine (dioctadecanoyl, n-C18:0)  (cytoplasm)
   Genes: BN6628_RS21695

64. Phosphatidylserine decarboxylase (n-C18:0), EC 4.1.1.65
   H+ + phosphatidylserine (dioctadecanoyl, n-C18:0) → CO2 + phosphatidylethanolamine (dioctadecanoyl, n-C18:0)  (cytoplasm)
   Genes: BN6628_RS19850

65. diacylglycerol kinase (n-C18:1), EC 2.7.1.107
   1,2-Diacyl-sn-glycerol (dioctadec-11-enoyl, n-C18:1) + ATP → ADP + H+ + 1,2-dioctadec-11-enoyl-sn-glycerol 3-phosphate  (cytoplasm)
   Genes: BN6628_RS07950

66. Glycerophosphodiester Phosphodiesterase (Glycerophosphocholine), EC 3.1.4.2, 3.1.4.46
   sn-Glycero-3-phosphocholine + H2O → Choline + Glycerol 3-phosphate + H+  (cytoplasm)
   Genes: BN6628_RS23760 or BN6628_RS17790 or BN6628_RS05080

67. Glycerophosphodiester phosphodiesterase (Glycerophosphoserine), EC 3.1.4.46
   Glycerophosphoserine + H2O → Glycerol 3-phosphate + H+ + L-serine  (cytoplasm)
   Genes: BN6628_RS23760 or BN6628_RS17790 or BN6628_RS05080

68. anteisopentadecanoyl-CDPdiacylglycerol-serine O-phosphatidyltransferase, EC 2.7.8.8
   CDP-1,2-dianteisopentadecanoylglycerol (12-methyl-tetradecanoyl, anteiso-C15) + L-serine → CMP + H+ + Phosphatidylserine (12-methyl-tetradecanoyl, anteiso-C15)  (cytoplasm)
   Genes: BN6628_RS21695

69. anteisopentadecanoyl-phosphatidylserine decarboxylase, EC 4.1.1.65
   H+ + Phosphatidylserine (12-methyl-tetradecanoyl, anteiso-C15) → CO2 + Phosphatidylethanolamine (12-methyl-tetradecanoyl, anteiso-C15)  (cytoplasm)
   Genes: BN6628_RS19850

70. anteisoheptadecanoyl-CDPdiacylglycerol-serine O-phosphatidyltransferase, EC 2.7.8.8
   CDP-1,2-dianteisoheptadecanoylglycerol (14-methyl-hexadecanoyl, anteiso-C17) + L-serine → CMP + H+ + Phosphatidylserine (14-methyl-hexadecanoyl, anteiso-C17)  (cytoplasm)
   Genes: BN6628_RS21695

71. anteisoheptadecanoyl-phosphatidylserine decarboxylase, EC 4.1.1.65
   H+ + Phosphatidylserine (14-methyl-hexadecanoyl, anteiso-C17) → CO2 + Phosphatidylethanolamine (14-methyl-hexadecanoyl, anteiso-C17)  (cytoplasm)
   Genes: BN6628_RS19850

72. isotetradecanoyl-CDPdiacylglycerol-serine O-phosphatidyltransferase, EC 2.7.8.8
   CDP-1,2-diisotetradecanoylglycerol (12-methyl-tridecanoyl, iso-C14) + L-serine → CMP + H+ + Phosphatidylserine (12-methyl-tridecanoyl, iso-C14)  (cytoplasm)
   Genes: BN6628_RS21695

73. isotetradecanoyl-phosphatidylserine decarboxylase, EC 4.1.1.65
   H+ + Phosphatidylserine (12-methyl-tridecanoyl, iso-C14) → CO2 + Phosphatidylethanolamine (12-methyl-tridecanoyl, iso-C14)  (cytoplasm)
   Genes: BN6628_RS19850

74. isopentadecanoyl-CDPdiacylglycerol-serine O-phosphatidyltransferase, EC 2.7.8.8
   CDP-1,2-diisopentadecanoylglycerol (13-methyl-tetradecanoyl, iso-C15) + L-serine → CMP + H+ + Phosphatidylserine (13-methyl-tetradecanoyl, iso-C15)  (cytoplasm)
   Genes: BN6628_RS21695

75. isopentadecanoyl-phosphatidylserine decarboxylase, EC 4.1.1.65
   H+ + Phosphatidylserine (13-methyl-tetradecanoyl, iso-C15) → CO2 + Phosphatidylethanolamine (13-methyl-tetradecanoyl, iso-C15)  (cytoplasm)
   Genes: BN6628_RS19850

76. isohexadecanoyl-CDPdiacylglycerol-serine O-phosphatidyltransferase, EC 2.7.8.8
   CDP-1,2-diisohexadecanoylglycerol (14-methyl-pentadecanoyl, iso-C16) + L-serine → CMP + H+ + Phosphatidylserine (14-methyl-pentadecanoyl, iso-C16)  (cytoplasm)
   Genes: BN6628_RS21695

77. isohexadecanoyl-phosphatidylserine decarboxylase, EC 4.1.1.65
   H+ + Phosphatidylserine (14-methyl-pentadecanoyl, iso-C16) → CO2 + Phosphatidylethanolamine (14-methyl-pentadecanoyl, iso-C16)  (cytoplasm)
   Genes: BN6628_RS19850

78. isoheptadecanoyl-CDPdiacylglycerol-serine O-phosphatidyltransferase, EC 2.7.8.8
   CDP-1,2-diisoheptadecanoylglycerol (15-methyl-hexadecanoyl, iso-C17) + L-serine → CMP + H+ + Phosphatidylserine (15-methyl-hexadecanoyl, iso-C17)  (cytoplasm)
   Genes: BN6628_RS21695

79. isoheptadecanoyl-phosphatidylserine decarboxylase, EC 4.1.1.65
   H+ + Phosphatidylserine (15-methyl-hexadecanoyl, iso-C17) → CO2 + Phosphatidylethanolamine (15-methyl-hexadecanoyl, iso-C17)  (cytoplasm)
   Genes: BN6628_RS19850

80. anteisoheptadecanoyl-Diacylglycerol kinase, EC 2.7.1.107
   1,2-Dianteisoheptadecanoyl-sn-glycerol + ATP → ADP + H+ + 1,2-dianteisoheptadecanoyl-sn-glycerol 3-phosphate (14-methyl-hexadecanoyl, anteiso-C17)  (cytoplasm)
   Genes: BN6628_RS07950

81. anteisoheptadecanoyl-phosphatidate cytidylyltransferase, EC 2.7.7.41
   CTP + H+ + 1,2-dianteisoheptadecanoyl-sn-glycerol 3-phosphate (14-methyl-hexadecanoyl, anteiso-C17) → CDP-1,2-dianteisoheptadecanoylglycerol (14-methyl-hexadecanoyl, anteiso-C17) + Diphosphate  (cytoplasm)
   Genes: BN6628_RS16410

82. anteisopentadecanoyl-Diacylglycerol kinase, EC 2.7.1.107
   1,2-Dianteisopentadecanoyl-sn-glycerol + ATP → ADP + H+ + 1,2-dianteisopentadecanoyl-sn-glycerol 3-phosphate (12-methyl-tetradecanoyl, anteiso-C15)  (cytoplasm)
   Genes: BN6628_RS07950

83. anteisopentadecanoyl-phosphatidate cytidylyltransferase, EC 2.7.7.41
   CTP + H+ + 1,2-dianteisopentadecanoyl-sn-glycerol 3-phosphate (12-methyl-tetradecanoyl, anteiso-C15) → CDP-1,2-dianteisopentadecanoylglycerol (12-methyl-tetradecanoyl, anteiso-C15) + Diphosphate  (cytoplasm)
   Genes: BN6628_RS16410

84. isoheptadecanoyl-Diacylglycerol kinase, EC 2.7.1.107
   1,2-Diisoheptadecanoyl-sn-glycerol + ATP → ADP + H+ + 1,2-diisoheptadecanoyl-sn-glycerol 3-phosphate (15-methyl-hexadecanoyl, iso-C17)  (cytoplasm)
   Genes: BN6628_RS07950

85. isoheptadecanoyl-phosphatidate cytidylyltransferase, EC 2.7.7.41
   CTP + H+ + 1,2-diisoheptadecanoyl-sn-glycerol 3-phosphate (15-methyl-hexadecanoyl, iso-C17) → CDP-1,2-diisoheptadecanoylglycerol (15-methyl-hexadecanoyl, iso-C17) + Diphosphate  (cytoplasm)
   Genes: BN6628_RS16410

86. isohexadecanoyl-Diacylglycerol kinase, EC 2.7.1.107
   1,2-Diisohexadecanoyl-sn-glycerol + ATP → ADP + H+ + 1,2-diisohexadecanoyl-sn-glycerol 3-phosphate (14-methyl-pentadecanoyl, iso-C16)  (cytoplasm)
   Genes: BN6628_RS07950

87. isohexadecanoyl-phosphatidate cytidylyltransferase, EC 2.7.7.41
   CTP + H+ + 1,2-diisohexadecanoyl-sn-glycerol 3-phosphate (14-methyl-pentadecanoyl, iso-C16) → CDP-1,2-diisohexadecanoylglycerol (14-methyl-pentadecanoyl, iso-C16) + Diphosphate  (cytoplasm)
   Genes: BN6628_RS16410

88. isopentadecanoyl-Diacylglycerol kinase, EC 2.7.1.107
   1,2-Diisopentadecanoyl-sn-glycerol + ATP → ADP + H+ + 1,2-diisopentadecanoyl-sn-glycerol 3-phosphate (13-methyl-tetradecanoyl, iso-C15)  (cytoplasm)
   Genes: BN6628_RS07950

89. isopentadecanoyl-phosphatidate cytidylyltransferase, EC 2.7.7.41
   CTP + H+ + 1,2-diisopentadecanoyl-sn-glycerol 3-phosphate (13-methyl-tetradecanoyl, iso-C15) → CDP-1,2-diisopentadecanoylglycerol (13-methyl-tetradecanoyl, iso-C15) + Diphosphate  (cytoplasm)
   Genes: BN6628_RS16410

90. isotetradecanoyl-Diacylglycerol kinase, EC 2.7.1.107
   1,2-Diisotetradecanoyl-sn-glycerol + ATP → ADP + H+ + 1,2-diisotetradecanoyl-sn-glycerol 3-phosphate (12-methyl-tridecanoyl, iso-C14)  (cytoplasm)
   Genes: BN6628_RS07950

91. isotetradecanoyl-phosphatidate cytidylyltransferase, EC 2.7.7.41
   CTP + H+ + 1,2-diisotetradecanoyl-sn-glycerol 3-phosphate (12-methyl-tridecanoyl, iso-C14) → CDP-1,2-diisotetradecanoylglycerol (12-methyl-tridecanoyl, iso-C14) + Diphosphate  (cytoplasm)
   Genes: BN6628_RS16410

92. Lysophospholipase L1 (2-acylglycerophosphotidate, n-C14:0), EC 3.1.1.5
   1-tetradecanoyl-sn-glycerol 3-phosphate + H2O → Glycerol 3-phosphate + H+ + tetradecanoate (n-C14:0)  (cytoplasm)
   Genes: BN6628_RS06040

93. Lysophospholipase L1 (2-acylglycerophosphotidate, n-C16:1), EC 3.1.1.5
   1-hexadec-9-enoyl-sn-glycerol 3-phosphate + H2O → Glycerol 3-phosphate + H+ + Hexadecenoate (n-C16:1)  (cytoplasm)
   Genes: BN6628_RS06040

94. Lysophospholipase L1 (2-acylglycerophosphotidate, n-C18:0), EC 3.1.1.5
   1-octadecanoyl-sn-glycerol 3-phosphate + H2O → Glycerol 3-phosphate + H+ + octadecanoate (n-C18:0)  (cytoplasm)
   Genes: BN6628_RS06040

95. Lysophospholipase L1 (2-acylglycerophosphotidate, n-C18:1), EC 3.1.1.5
   1-octadec-11-enoyl-sn-glycerol 3-phosphate + H2O → Glycerol 3-phosphate + H+ + octadecenoate (n-C18:1)  (cytoplasm)
   Genes: BN6628_RS06040

96. Lysophospholipase L1 (2-acylglycerophosphoethanolamine, n-C12:0), EC 3.1.1.5
   1-Acyl-sn-glycero-3-phosphoethanolamine (n-C12:0) + H2O → laurate + sn-Glycero-3-phosphoethanolamine + H+  (cytoplasm)
   Genes: BN6628_RS06040

97. Glycerophosphodiester phosphodiesterase (Glycerophosphoethanolamine), EC 3.1.4.46
   sn-Glycero-3-phosphoethanolamine + H2O → Ethanolamine + Glycerol 3-phosphate + H+  (cytoplasm)
   Genes: BN6628_RS23760 or BN6628_RS05080 or BN6628_RS17790

98. Lysophospholipase L1 (2-acylglycerophosphoethanolamine, n-C14:0), EC 3.1.1.5
   1-Acyl-sn-glycero-3-phosphoethanolamine (n-C14:0) + H2O → sn-Glycero-3-phosphoethanolamine + H+ + tetradecanoate (n-C14:0)  (cytoplasm)
   Genes: BN6628_RS06040

99. Lysophospholipase L1 (2-acylglycerophosphoethanolamine, n-C14:1), EC 3.1.1.5
   1-Acyl-sn-glycero-3-phosphoethanolamine (n-C14:1) + H2O → sn-Glycero-3-phosphoethanolamine + H+ + tetradecenoate (n-C14:1)  (cytoplasm)
   Genes: BN6628_RS06040

100. Lysophospholipase L1 (2-acylglycerophosphoethanolamine, n-C16:0), EC 3.1.1.5
   1-Acyl-sn-glycero-3-phosphoethanolamine (n-C16:0) + H2O → sn-Glycero-3-phosphoethanolamine + H+ + Hexadecanoate (n-C16:0)  (cytoplasm)
   Genes: BN6628_RS06040

101. Lysophospholipase L1 (2-acylglycerophosphoethanolamine, n-C16:1), EC 3.1.1.5
   1-Acyl-sn-glycero-3-phosphoethanolamine (n-C16:1) + H2O → sn-Glycero-3-phosphoethanolamine + H+ + Hexadecenoate (n-C16:1)  (cytoplasm)
   Genes: BN6628_RS06040

102. Lysophospholipase L1 (2-acylglycerophosphoethanolamine, n-C18:0), EC 3.1.1.5
   1-Acyl-sn-glycero-3-phosphoethanolamine (n-C18:0) + H2O → sn-Glycero-3-phosphoethanolamine + H+ + octadecanoate (n-C18:0)  (cytoplasm)
   Genes: BN6628_RS06040

103. Lysophospholipase L1 (2-acylglycerophosphoethanolamine, n-C18:1), EC 3.1.1.5
   1-Acyl-sn-glycero-3-phosphoethanolamine (n-C18:1) + H2O → sn-Glycero-3-phosphoethanolamine + H+ + octadecenoate (n-C18:1)  (cytoplasm)
   Genes: BN6628_RS06040

104. Lysophospholipase L1 (2-acylglycerophosphoglycerol, n-C12:0), EC 3.1.1.5
   1-Acyl-sn-glycero-3-phosphoglycerol (n-C12:0) + H2O → laurate + Glycerophosphoglycerol + H+  (cytoplasm)
   Genes: BN6628_RS06040

105. Glycerophosphodiester phosphodiesterase (Glycerophosphoglycerol), EC 3.1.4.46
   Glycerophosphoglycerol + H2O → Glycerol 3-phosphate + Glycerol + H+  (cytoplasm)
   Genes: BN6628_RS17790 or BN6628_RS05080 or BN6628_RS23760

106. Lysophospholipase L1 (2-acylglycerophosphoglycerol, n-C14:0), EC 3.1.1.5
   1-Acyl-sn-glycero-3-phosphoglycerol (n-C14:0) + H2O → Glycerophosphoglycerol + H+ + tetradecanoate (n-C14:0)  (cytoplasm)
   Genes: BN6628_RS06040

107. Lysophospholipase L1 (2-acylglycerophosphoglycerol, n-C14:1), EC 3.1.1.5
   1-Acyl-sn-glycero-3-phosphoglycerol (n-C14:1) + H2O → Glycerophosphoglycerol + H+ + tetradecenoate (n-C14:1)  (cytoplasm)
   Genes: BN6628_RS06040

108. Lysophospholipase L1 (2-acylglycerophosphoglycerol, n-C16:0), EC 3.1.1.5
   1-Acyl-sn-glycero-3-phosphoglycerol (n-C16:0) + H2O → Glycerophosphoglycerol + H+ + Hexadecanoate (n-C16:0)  (cytoplasm)
   Genes: BN6628_RS06040

109. Lysophospholipase L1 (2-acylglycerophosphoglycerol, n-C16:1), EC 3.1.1.5
   1-Acyl-sn-glycero-3-phosphoglycerol (n-C16:1) + H2O → Glycerophosphoglycerol + H+ + Hexadecenoate (n-C16:1)  (cytoplasm)
   Genes: BN6628_RS06040

110. Lysophospholipase L1 (2-acylglycerophosphoglycerol, n-C18:0), EC 3.1.1.5
   1-Acyl-sn-glycero-3-phosphoglycerol (n-C18:0) + H2O → Glycerophosphoglycerol + H+ + octadecanoate (n-C18:0)  (cytoplasm)
   Genes: BN6628_RS06040

111. Lysophospholipase L1 (2-acylglycerophosphoglycerol, n-C18:1), EC 3.1.1.5
   1-Acyl-sn-glycero-3-phosphoglycerol (n-C18:1) + H2O → Glycerophosphoglycerol + H+ + octadecenoate (n-C18:1)  (cytoplasm)
   Genes: BN6628_RS06040

112. Lysophospholipase L2 (2-acylglycerophosphotidate, n-C12:0), EC 3.1.1.5
   2-dodecanoyl-sn-glycerol 3-phosphate + H2O → laurate + Glycerol 3-phosphate + 2 H+  (cytoplasm)
   Genes: BN6628_RS06040

113. Lysophospholipase L2 (2-acylglycerophosphotidate, n-C14:0), EC 3.1.1.5
   2-tetradecanoyl-sn-glycerol 3-phosphate + H2O → Glycerol 3-phosphate + 2 H+ + tetradecanoate (n-C14:0)  (cytoplasm)
   Genes: BN6628_RS06040

114. Lysophospholipase L2 (2-acylglycerophosphotidate, n-C14:1), EC 3.1.1.5
   2-tetradec-7-enoyl-sn-glycerol 3-phosphate + H2O → Glycerol 3-phosphate + 2 H+ + tetradecenoate (n-C14:1)  (cytoplasm)
   Genes: BN6628_RS06040

115. Lysophospholipase L2 (2-acylglycerophosphotidate, n-C16:0), EC 3.1.1.5
   2-hexadecanoyl-sn-glycerol 3-phosphate + H2O → Glycerol 3-phosphate + 2 H+ + Hexadecanoate (n-C16:0)  (cytoplasm)
   Genes: BN6628_RS06040

116. Lysophospholipase L2 (2-acylglycerophosphotidate, n-C16:1), EC 3.1.1.5
   2-hexadec-9-enoyl-sn-glycerol 3-phosphate + H2O → Glycerol 3-phosphate + 2 H+ + Hexadecenoate (n-C16:1)  (cytoplasm)
   Genes: BN6628_RS06040

117. Lysophospholipase L2 (2-acylglycerophosphotidate, n-C18:0), EC 3.1.1.5
   2-octadecanoyl-sn-glycerol 3-phosphate + H2O → Glycerol 3-phosphate + 2 H+ + octadecanoate (n-C18:0)  (cytoplasm)
   Genes: BN6628_RS06040

118. Lysophospholipase L2 (2-acylglycerophosphotidate, n-C18:1), EC 3.1.1.5
   2-octadec-11-enoyl-sn-glycerol 3-phosphate + H2O → Glycerol 3-phosphate + 2 H+ + octadecenoate (n-C18:1)  (cytoplasm)
   Genes: BN6628_RS06040

119. Lysophospholipase L2 (2-acylglycerophosphoethanolamine, n-C12:0), EC 3.1.1.5
   2-Acyl-sn-glycero-3-phosphoethanolamine (n-C12:0) + H2O → laurate + sn-Glycero-3-phosphoethanolamine + H+  (cytoplasm)
   Genes: BN6628_RS06040

120. Lysophospholipase L2 (2-acylglycerophosphoethanolamine, n-C14:0), EC 3.1.1.5
   2-Acyl-sn-glycero-3-phosphoethanolamine (n-C14:0) + H2O → sn-Glycero-3-phosphoethanolamine + H+ + tetradecanoate (n-C14:0)  (cytoplasm)
   Genes: BN6628_RS06040

121. Lysophospholipase L2 (2-acylglycerophosphoethanolamine, n-C14:1), EC 3.1.1.5
   2-Acyl-sn-glycero-3-phosphoethanolamine (n-C14:1) + H2O → sn-Glycero-3-phosphoethanolamine + H+ + tetradecenoate (n-C14:1)  (cytoplasm)
   Genes: BN6628_RS06040

122. Lysophospholipase L2 (2-acylglycerophosphoethanolamine, n-C16:0), EC 3.1.1.5
   2-Acyl-sn-glycero-3-phosphoethanolamine (n-C16:0) + H2O → sn-Glycero-3-phosphoethanolamine + H+ + Hexadecanoate (n-C16:0)  (cytoplasm)
   Genes: BN6628_RS06040

123. Lysophospholipase L2 (2-acylglycerophosphoethanolamine, n-C16:1), EC 3.1.1.5
   2-Acyl-sn-glycero-3-phosphoethanolamine (n-C16:1) + H2O → sn-Glycero-3-phosphoethanolamine + H+ + Hexadecenoate (n-C16:1)  (cytoplasm)
   Genes: BN6628_RS06040

124. Lysophospholipase L2 (2-acylglycerophosphoethanolamine, n-C18:0), EC 3.1.1.5
   2-Acyl-sn-glycero-3-phosphoethanolamine (n-C18:0) + H2O → sn-Glycero-3-phosphoethanolamine + H+ + octadecanoate (n-C18:0)  (cytoplasm)
   Genes: BN6628_RS06040

125. Lysophospholipase L2 (2-acylglycerophosphoethanolamine, n-C18:1), EC 3.1.1.5
   2-Acyl-sn-glycero-3-phosphoethanolamine (n-C18:1) + H2O → sn-Glycero-3-phosphoethanolamine + H+ + octadecenoate (n-C18:1)  (cytoplasm)
   Genes: BN6628_RS06040

126. Lysophospholipase L2 (2-acylglycerophosphoglycerol, n-C12:0), EC 3.1.1.5
   2-Acyl-sn-glycero-3-phosphoglycerol (n-C12:0) + H2O → laurate + Glycerophosphoglycerol + H+  (cytoplasm)
   Genes: BN6628_RS06040

127. Lysophospholipase L2 (2-acylglycerophosphoglycerol, n-C14:0), EC 3.1.1.5
   2-Acyl-sn-glycero-3-phosphoglycerol (n-C14:0) + H2O → Glycerophosphoglycerol + H+ + tetradecanoate (n-C14:0)  (cytoplasm)
   Genes: BN6628_RS06040

128. Lysophospholipase L2 (2-acylglycerophosphoglycerol, n-C14:1), EC 3.1.1.5
   2-Acyl-sn-glycero-3-phosphoglycerol (n-C14:1) + H2O → Glycerophosphoglycerol + H+ + tetradecenoate (n-C14:1)  (cytoplasm)
   Genes: BN6628_RS06040

129. Lysophospholipase L2 (2-acylglycerophosphoglycerol, n-C16:0), EC 3.1.1.5
   2-Acyl-sn-glycero-3-phosphoglycerol (n-C16:0) + H2O → Glycerophosphoglycerol + H+ + Hexadecanoate (n-C16:0)  (cytoplasm)
   Genes: BN6628_RS06040

130. Lysophospholipase L2 (2-acylglycerophosphoglycerol, n-C16:1), EC 3.1.1.5
   2-Acyl-sn-glycero-3-phosphoglycerol (n-C16:1) + H2O → Glycerophosphoglycerol + H+ + Hexadecenoate (n-C16:1)  (cytoplasm)
   Genes: BN6628_RS06040

131. Lysophospholipase L2 (2-acylglycerophosphoglycerol, n-C18:0), EC 3.1.1.5
   2-Acyl-sn-glycero-3-phosphoglycerol (n-C18:0) + H2O → Glycerophosphoglycerol + H+ + octadecanoate (n-C18:0)  (cytoplasm)
   Genes: BN6628_RS06040

132. Lysophospholipase L2 (2-acylglycerophosphoglycerol, n-C18:1), EC 3.1.1.5
   2-Acyl-sn-glycero-3-phosphoglycerol (n-C18:1) + H2O → Glycerophosphoglycerol + H+ + octadecenoate (n-C18:1)  (cytoplasm)
   Genes: BN6628_RS06040

133. Malonyl-ACP synthase
   Acetoacetyl-ACP + CO2 + CoA → Acetyl-CoA + H+ + Malonyl-[acyl-carrier protein]  (cytoplasm)
   Genes: BN6628_RS03615 or BN6628_RS16825